Organism: Dioscorea dumetorum
Source: MapMan bin assignment (PLAZA 5.0)

Component (6):
DDU693G0514, DDU509G0178, DDU763G0007, DDU801G0066, DDU049G0469, DDU693G0163

Component (11):
DDU220G0005, DDU272G0135, DDU305G0003, DDU407G0025, DDU407G0243, DDU479G0241, DDU524G0064, DDU565G0098, DDU694G0010, DDU714G0006, DDU715G0007

MapMan bin: Cytoskeleton organisation > microtubular network > alpha-beta-Tubulin heterodimer
Identifier: 20.1.1
Parent bin: Cytoskeleton organisation > microtubular network
Child terms with annotated genes: Cytoskeleton organisation > microtubular network > alpha-beta-Tubulin heterodimer > component alpha-Tubulin (6); Cytoskeleton organisation > microtubular network > alpha-beta-Tubulin heterodimer > component beta-Tubulin (11)
